Escherichia coli MDR_56

Carbohydrate-active enzymes of this genome, by CAZy family (locus or protein name [GenBank protein]).
Taxonomy ID: 562
Lineage: cellular organisms; Bacteria; Pseudomonadati; Pseudomonadota; Gammaproteobacteria; Enterobacterales; Enterobacteriaceae; Escherichia
Glycoside Hydrolases (GH) in 54 proteins; GlycosylTransferases (GT) in 38 proteins; Carbohydrate Esterases (CE) in 5 proteins; Carbohydrate-Binding Modules (CBM) in 9 proteins

GH1 (3): B1200_05895 [AQU94895.1]; B1200_00335 [AQU93916.1]; B1200_26020 [AQU98748.1]
GH2 (3): B1200_12365 (LacZ) [AQU96001.1]; B1200_01915 [AQU94177.1]; B1200_19725 [AQU97291.1]
GH3 (2): B1200_16745 [AQU96776.1]; B1200_22815 [AQU97822.1]
GH4 (2): B1200_08195 [AQU95300.1]; B1200_20360 [AQU97406.1]
GH8 (1): B1200_04340 [AQU94623.1]
GH13 (4): B1200_09400 [AQU95498.1]; B1200_04600 [AQU94668.1]; B1200_18220 [AQU97032.1]; B1200_21405 [AQU97598.1]
GH23 (4): B1200_00715 [AQU93983.1]; B1200_10330 [AQU95654.1]; B1200_25300 [AQU98275.1]; B1200_17440 (EmtA) [AQU96897.1]
GH23+CBM50+CBM50 (1): B1200_11485 [AQU95863.1]
GH24 (2): B1200_14655 [AQU96404.1]; B1200_19350 [AQU97227.1]
GH25 (1): B1200_22650 [AQU97792.1]
GH31 (1): B1200_05125 [AQU94770.1]
GH32 (3): B1200_08785 [AQU95384.1]; B1200_08650 [AQU95368.1]; B1200_24315 [AQU98096.1]
GH36 (1): B1200_08795 [AQU95386.1]
GH37 (2): B1200_04270 (TreF) [AQU94609.1]; B1200_17490 (TreA) [AQU96906.1]
GH63 (1): B1200_01935 [AQU94181.1]
GH65 (1): B1200_18255 [AQU97039.1]
GH73 (2): B1200_04595 [AQU94667.1]; B1200_16590 [AQU96746.1]
GH77 (1): B1200_03650 [AQU94491.1]
GH102 (2): B1200_26545 (fragment) [AQU98500.1]; B1200_26550 [AQU98501.1]
GH103 (1): B1200_25945 [AQU98387.1]
GH104 (1): B1200_17040 [AQU96828.1]
GH127 (1): B1200_04675 [AQU94683.1]
GH186 (2): B1200_16420 (MdoG) [AQU98666.1]; B1200_18560 (MdoD) [AQU97091.1]
GHnc (8): B1200_00805 [AQU93997.1]; B1200_28985 [AQU99236.1]; B1200_28070 [AQU98989.1]; B1200_29560 [AQU99246.1]; B1200_28810 [AQU99119.1]; B1200_27320 [AQU98854.1]; B1200_28570 [AQU99074.1]; B1200_16695 [AQU96766.1]
GT2 (8): B1200_12455 [AQU96017.1]; B1200_04845 [AQU94716.1]; B1200_22430 [AQU97752.1]; B1200_16425 [AQU96714.1]; B1200_22285 [AQU97724.1]; B1200_22410 [AQU97748.1]; B1200_22260 [AQU97719.1]; B1200_23475 [AQU97943.1]
GT4 (4): B1200_04910 [AQU94729.1]; B1200_22350 [AQU97737.1]; B1200_22385 [AQU97743.1]; B1200_22420 [AQU97750.1]
GT5 (1): B1200_03755 [AQU94511.1]
GT8 (3): B1200_04885 [AQU94724.1]; B1200_04900 [AQU94727.1]; B1200_04895 [AQU94726.1]
GT9 (3): B1200_04865 [AQU94720.1]; B1200_04870 [AQU94721.1]; B1200_04915 [AQU94730.1]
GT19 (1): B1200_11330 [AQU95838.1]
GT20 (1): B1200_21230 [AQU97567.1]
GT25 (1): B1200_04880 [AQU94723.1]
GT26 (1): B1200_06270 [AQU94961.1]
GT28 (1): B1200_10840 [AQU95747.1]
GT30 (1): B1200_04920 [AQU94731.1]
GT35 (2): B1200_03750 [AQU94510.1]; B1200_03655 [AQU94492.1]
GT51 (4): B1200_11155 [AQU95807.1]; B1200_03520 [AQU94469.1]; B1200_02575 [AQU94296.1]; B1200_25080 [AQU98233.1]
GT56 (1): B1200_06260 [AQU94959.1]
GT83 (1): B1200_23490 [AQU97946.1]
GT119 (2): B1200_13780 [AQU96257.1]; B1200_10835 [AQU95746.1]
GT120 (1): B1200_06265 [AQU94960.1]
GT121 (1): B1200_04875 [AQU94722.1]
GTnc (1): B1200_22295 [AQU97726.1]
CE8 (1): B1200_14510 [AQU96379.1]
CE9 (2): B1200_02210 [AQU94230.1]; B1200_13950 [AQU96284.1]
CE11 (1): B1200_10870 [AQU95753.1]
CEnc (1): B1200_09830 [AQU95565.1]
CBM5+CBM5+CBM5+CBM5+CBM5+GH18 (1): B1200_03235 [AQU94415.1]
CBM34+GH13 (1): B1200_12685 [AQU96053.1]
CBM48+GH13 (2): B1200_03770 [AQU94514.1]; B1200_03765 [AQU94513.1]
CBM50 (4): B1200_00140 [AQU93878.1]; B1200_26180 (NlpD) [AQU98431.1]; B1200_25760 [AQU98356.1]; B1200_21035 [AQU97531.1]